# Biosynthesis of vancomycin group antibiotics - Sandaracinus amylolyticus
KEGG pathway samy01055
Organism: Sandaracinus amylolyticus (Prokaryotes > Bacteria > Myxococcota > Sandaracinus)
Projected from a reference pathway through KEGG orthologs, so not all of it need apply to this organism.
Class: Metabolism > Metabolism of terpenoids and polyketides

## Reactions
  dTDP-glucose => dTDP-4-oxo-6-deoxy-D-glucose. dTDP-glucose <=> dTDP-4-oxo-6-deoxy-D-glucose + H2O (R06513, EC 4.2.1.46). Catalysed by dTDP-glucose 4,6-dehydratase: DB32_004322.

## Other genes on the map
  DB32_007987: putative glycosyltransferase [K16444; EC 2.4.1.310]
